Organism: Cannabis sativa

Inferred computationally, by protein orthology, from the curated rice pathway; names of forms and residue numbers follow that pathway's proteins.

Steps, following the curated links (steps without a link are placed after those that make their inputs):

Reaction 1: Allene-oxide cyclase
Reaction: 12,13(S)-epoxylinolenate -> 12-oxo-cis-10,15-phytodienoate
Compartment: cytosol
Catalyst: Homologues of allene oxide cyclase 4 (LOC_OS03G32314.1), allene-oxide cyclase activity (EC 5.3.99.6)
Where:
  12,13(S)-epoxylinolenate = (9Z,13S,15Z)-12,13-epoxyoctadeca-9,11,15-trienoic acid
  12-oxo-cis-10,15-phytodienoate = (15Z)-12-oxophyto-10,15-dienoic acid
  Homologues of allene oxide cyclase 4 (LOC_OS03G32314.1) = any of LOC115701324, LOC115700991
Next: step 2

Reaction 2: 12-oxophytodienoate reductase
Reaction: NADPH + 12-oxo-cis-10,15-phytodienoate + H+ -> NADP+ + 3-oxo-2-(cis-2'-pentenyl)-cyclopentane-1-octanoate
Compartment: cytosol
Catalyst: Homologues of 12-oxophytodienoate reductase (LOC_OS08G35740.1), 12-oxophytodienoate reductase activity (EC 1.3.1.42)
Where:
  3-oxo-2-(cis-2'-pentenyl)-cyclopentane-1-octanoate = 8-[(1R,2R)-3-oxo-2-{(Z)-pent-2-en-1-yl}cyclopentyl]octanoic acid
  Homologues of 12-oxophytodienoate reductase (LOC_OS08G35740.1) = any of evm.TU.02.915, novel_gene_413_5bd9a17a, novel_gene_414_5bd9a17a, evm.TU.02.919

Reaction 3: O2+linolenate->13-HPOT
Reaction: ALA + O2 -> 13-HPOT
Compartment: cytosol
Catalyst: Linoleate 13S-lipoxygenase., linoleate 13S-lipoxygenase activity (EC 1.13.11.12)
Where:
  ALA = alpha-linolenic acid
  13-HPOT = (9Z,11E,13S,15Z)-13-hydroperoxyoctadeca-9,11,15-trienoic acid
  Linoleate 13S-lipoxygenase. = any of evm.TU.02.2656, Homologues of lipoxygenase (LOC_OS02G10120.1), Homologues of lipoxygenase 2.1 (LOC_OS12G37260.1)
  Homologues of lipoxygenase (LOC_OS02G10120.1) = any of evm.TU.06.2042, evm.TU.06.2043, evm.TU.06.2045
  Homologues of lipoxygenase 2.1 (LOC_OS12G37260.1) = any of evm.TU.06.2043, evm.TU.06.2045

Members (10): LOC115700991, LOC115701324, evm.TU.02.2656, evm.TU.02.915, evm.TU.02.919, evm.TU.06.2042, evm.TU.06.2043, evm.TU.06.2045, novel_gene_413_5bd9a17a, novel_gene_414_5bd9a17a

Pathway: Jasmonic acid biosynthesis
Plant Reactome R-CSC-1119332; GO: jasmonic acid biosynthetic process (GO:0009695)

Parent pathway: Hormone signaling, transport, and metabolism